Organism: Halomonas icarae. Proteins placed by automatic annotation (unreviewed entries).

Sub-pathway: glutathione from L-cysteine and L-glutamate
Step 1 of 2: glutamate--cysteine ligase (EC 6.3.2.2). Genes: gshA (GRB80_08475, A0A7X4VYV8)
  L-cysteine + L-glutamate + ATP = gamma-L-glutamyl-L-cysteine + ADP + phosphate + H(+) [RHEA:13285]
Step 2 of 2: glutathione synthase (EC 6.3.2.3). Genes: gshB (GRB80_11925, A0A7X4W0E0)
  gamma-L-glutamyl-L-cysteine + glycine + ATP = glutathione + ADP + phosphate + H(+) [RHEA:13557]

Pathway: glutathione biosynthesis (sulfur metabolism) in Halomonas icarae.
